DUMP biosynthesis in Alkalihalophilus pseudofirmus OF4

Class: Pyrimidine metabolism. Proteins placed by automatic annotation (unreviewed entries).

Sub-pathway: dUMP from dCTP
Step 1 of 1: dCTP deaminase (dUMP-forming) (EC 3.5.4.30). Genes: dcd (BpOF4_16910, D3FQQ5)
  dCTP + 2 H2O = dUMP + NH4(+) + diphosphate [RHEA:19205]
